L-arginine degradation VI (arginase 2 pathway)

Organism: Brassica oleracea var. oleracea
Source: Boleracea_oleraceaCyc enzyme list, placed on PMN pathways by enzyme name (computationally predicted pathway/genome database)

Steps:
1. H2O + L-arginine => urea + L-ornithine (EC 3.5.3.1; ARGINASE-RXN)
   enzyme: arginase, encoded by Bo3g047110
2. L-ornithine + 2-oxoglutarate => L-glutamate + L-glutamate 5-semialdehyde (EC 2.6.1.13; ORNITHINE-GLU-AMINOTRANSFERASE-RXN)
   enzyme: ornithine aminotransferase, encoded by Bo7g074100, Bo9g063030
3. L-glutamate 5-semialdehyde <=> H+ + H2O + (S)-1-pyrroline-5-carboxylate (SPONTPRO-RXN; spontaneous)
4. (S)-1-pyrroline-5-carboxylate + NAD(P)H + 2 H+ => L-proline + NAD(P)+ (EC 1.5.1.2; PYRROLINECARBREDUCT-RXN)
   enzyme: pyrroline-5-carboxylate reductase, encoded by Bo8g034280, Bo3g009940, Bo4g044160, Bo9g165620, Bo4g046080, Bo6g074540, Bo4g084650

Genes (10): Bo3g047110, Bo7g074100, Bo9g063030, Bo8g034280, Bo3g009940, Bo4g044160, Bo9g165620, Bo4g046080, Bo6g074540, Bo4g084650

Identifier: ARG-PRO-PWY
Pathway class: L-arginine Degradation
Linked pathways: L-proline -> L-proline degradation
Evidence in the reference record: computational

Summary (from the reference record of this pathway):
In AraCyc: The existence of this pathway in Arabidopsis is supported by literature evidence. Arabidopsis enzymes were found for each step of this pathway, suggesting its existence in this organism. However the pathway as it is presented remains to be confirmed. The computational assignment of enzymes and genes to the pathway remains to be validated. In the meantime, more information on curated enzymes from other species can be obtained by clicking on the pathway unification link to MetaCyc (see below).
